Organism: Aspergillus taichungensis. Proteins placed by automatic annotation (unreviewed entries).

Member: tRNA 4-demethylwyosine synthase (AdoMet-dependent) (EC 4.1.3.44). Genes: BDW42DRAFT_180211 (A0A2J5HFM1)
  N(1)-methylguanosine(37) in tRNA(Phe) + pyruvate + S-adenosyl-L-methionine = 4-demethylwyosine(37) in tRNA(Phe) + 5'-deoxyadenosine + L-methionine + CO2 + H2O [RHEA:36347]
Member: tRNA(Phe) (4-demethylwyosine(37)-C(7)) aminocarboxypropyltransferase (EC 2.5.1.114). Genes: BDW42DRAFT_201757 (A0A2J5HPK6)
  4-demethylwyosine(37) in tRNA(Phe) + S-adenosyl-L-methionine = 4-demethyl-7-[(3S)-3-amino-3-carboxypropyl]wyosine(37) in tRNA(Phe) + S-methyl-5'-thioadenosine + H(+) [RHEA:36355]
Member: tRNA(Phe) {7-[3-amino-3-(methoxycarbonyl)propyl]wyosine(37)-N}-methoxycarbonyltransferase (EC 2.3.1.231); tRNA(Phe) [7-(3-amino-3-carboxypropyl)wyosine(37)-O]-methyltransferase (EC 2.1.1.290). Genes: BDW42DRAFT_173458 (A0A2J5HPJ8)
  7-[(3S)-(3-amino-3-methoxycarbonyl)propyl]wyosine(37) in tRNA(Phe) + S-adenosyl-L-methionine + CO2 = wybutosine(37) in tRNA(Phe) + S-adenosyl-L-homocysteine + 2 H(+) [RHEA:37119]
  7-[(3S)-3-amino-3-carboxypropyl]wyosine(37) in tRNA(Phe) + S-adenosyl-L-methionine = 7-[(3S)-(3-amino-3-methoxycarbonyl)propyl]wyosine(37) in tRNA(Phe) + S-adenosyl-L-homocysteine [RHEA:36903]

Pathway: wybutosine-tRNA(Phe) biosynthesis (trna modification) in Aspergillus taichungensis.
